One subsystem of Path2Models BMID000000141880, a genome-scale metabolic model of Mycobacterium ulcerans (strain Agy99): 6 reactions and 8 genes.
The model assigns no subsystems; reactions are grouped by the KEGG pathway of their KEGG reaction, so a group may be only a fragment of its pathway. Arrows are two-way because the pipeline did not curate directions.

reaction | equation | compartment | EC | gene rule | PMID
Urea amidohydrolase | 2 H(+) + urea + H2O <=> CO(2) + 2 NH4(+) | intracellular | 3.5.1.5 | MUL_3029 or MUL_3030 or MUL_3031 or MetaCyc_GCUY_3169_MONOMER or MetaCyc_GCUY_3168_MONOMER or MetaCyc_GCUY_3170_MONOMER | -
urea-1-carboxylate amidohydrolase | 3 H(+) + urea-1-carboxylate + H2O <=> 2 CO(2) + 2 NH4(+) | intracellular | 3.5.1.54 | - | -
4-(ethylamino)-2-hydroxy-6-(isopropylamino)-1,3,5-triazine ethylaminohydrolase | H2O + 4-amino-6-chloro-1,3,5-triazin-2-ol <=> 2 H(+) + ammelide + Cl(-) | intracellular | 3.5.99.3 | MUL_2914 | -
Atrazine chlorohydrolase | H2O + atrazine <=> H(+) + 4-ethylamino-6-isopropylamino-1,3,5-triazin-2-ol + Cl(-) | intracellular | 3.8.1.8 | - | -
4-(Ethylamino)-2-hydroxy-6-(isopropylamino)-1,3,5-triazine ethylaminohydrolase | H(+) + 4-ethylamino-6-isopropylamino-1,3,5-triazin-2-ol + H2O <=> N-isopropylammelide + ethylamine | intracellular | 3.5.99.3 | MUL_2914 or MetaCyc_GCUY_3058_MONOMER | -
N-Isopropylammelide isopropylaminohydrolase | H(+) + N-isopropylammelide + H2O <=> cyanuric acid + isopropylaminium | intracellular | 3.5.99.4 | - | -

Genes: MUL_3029, MUL_3030, MUL_3031, MetaCyc_GCUY_3169_MONOMER, MetaCyc_GCUY_3168_MONOMER, MetaCyc_GCUY_3170_MONOMER, MUL_2914, MetaCyc_GCUY_3058_MONOMER

Subsystem: Atrazine degradation